EMBL GEMs Demequina sediminicola NBRC 105855: Transport, Outer Membrane Porin
Organism: Demequina sediminicola NBRC 105855
26 reactions.
The model file names no subsystems; reactions are grouped by the subsystem or pathway that their identifiers have in BiGG, VMH, KEGG or MetaCyc, so a group may be only a fragment of its pathway.

1. 3 hydroxyphenylacetic acid transport via diffusion extracellular to periplasm
   3 Hydroxyphenylacetic acid [extracellular space] <=> 3 Hydroxyphenylacetic acid [periplasm]

2. LalaDgluMdap (tripeptide) transport via diffusion (extracellular to periplasm)
   L-alanine-D-glutamate-meso-2,6-diaminoheptanedioate [extracellular space] <=> L-alanine-D-glutamate-meso-2,6-diaminoheptanedioate [periplasm]

3. N-Acetyl-D-glucosamine transport via diffusion (extracellular to periplasm)
   N-Acetyl-D-glucosamine [extracellular space] <=> N-Acetyl-D-glucosamine [periplasm]

4. GlcNAc-anhMurNAc transport via diffusion (extracellular to periplasm)
   N-Acetyl-D-glucosamine(anhydrous)N-Acetylmuramic acid [extracellular space] <=> N-Acetyl-D-glucosamine(anhydrous)N-Acetylmuramic acid [periplasm]

5. Arsenite transport via diffusion (extracellular to periplasm)
   Arsenite [extracellular space] <=> Arsenite [periplasm]

6. L-aspartate transport via diffusion (extracellular to periplasm)
   L-Aspartate [extracellular space] <=> L-Aspartate [periplasm]

7. Calcium (Ca+2) transport via diffusion (extracellular to periplasm), EC 3.6.3.8
   Calcium [extracellular space] <=> Calcium [periplasm]

8. Choline transport via diffusion (extracellular to periplasm)
   Choline [extracellular space] <=> Choline [periplasm]

9. D-Alanine transport via diffusion (extracellular to periplasm)
   D-Alanine [extracellular space] <=> D-Alanine [periplasm]

10. Decanoate transport via diffusion (extracellular to periplasm)
   Decanoate (n-C10:0) [extracellular space] <=> Decanoate (n-C10:0) [periplasm]

11. Iron (II) transport via diffusion (extracellular to periplasm)
   Fe2+ [extracellular space] <=> Fe2+ [periplasm]

12. Iron (III) transport via diffusion (extracellular to periplasm)
   Fe3+ [extracellular space] <=> Fe3+ [periplasm]

13. D-fructose transport via diffusion (extracellular to periplasm)
   D-Fructose [extracellular space] <=> D-Fructose [periplasm]

14. D-galactose transport via diffusion (extracellular to periplasm)
   D-Galactose [extracellular space] <=> D-Galactose [periplasm]

15. H2O transport via diffusion (extracellular to periplasm)
   H2O [extracellular space] <=> H2O [periplasm]
   Genes: none (spontaneous)

16. Hexanoate transport via diffusion (extracellular to periplasm)
   Hexanoate (n-C6:0) [extracellular space] <=> Hexanoate (n-C6:0) [periplasm]

17. Lactose transport via diffusion (extracellular to periplasm)
   Lactose [extracellular space] <=> Lactose [periplasm]

18. Malate transport via diffusion (extracellular to periplasm)
   L-Malate [extracellular space] <=> L-Malate [periplasm]

19. Molybdate transport via diffusion (extracellular to periplasm)
   Molybdate [extracellular space] <=> Molybdate [periplasm]

20. Ammonia transport via diffusion (extracellular to periplasm)
   Ammonium [extracellular space] <=> Ammonium [periplasm]
   Genes: none (spontaneous)

21. Octanoate transport via diffusion (extracellular to periplasm)
   Octanoate (n-C8:0) [extracellular space] <=> Octanoate (n-C8:0) [periplasm]

22. Ornithine transport via diffusion (extracellular to periplasm)
   Ornithine [extracellular space] <=> Ornithine [periplasm]

23. Ribose transport via diffusion (extracellular to periplasm)
   D-Ribose [extracellular space] <=> D-Ribose [periplasm]

24. Succinate transport via diffusion (extracellular to periplasm)
   Succinate [extracellular space] <=> Succinate [periplasm]

25. L-threonine transport via diffusion (extracellular to periplasm)
   L-Threonine [extracellular space] <=> L-Threonine [periplasm]

26. Trehalose transport via diffusion (extracellular to periplasm)
   Trehalose [extracellular space] <=> Trehalose [periplasm]